L-proline biosynthesis in Providencia heimbachae ATCC 35613

Class: Amino-acid biosynthesis. Proteins placed by automatic annotation (unreviewed entries).

Sub-pathway: L-glutamate 5-semialdehyde from L-glutamate
Step 1 of 2: glutamate 5-kinase (EC 2.7.2.11). Genes: proB (M998_2992, A0A1B7JPJ3)
  L-glutamate + ATP = L-glutamyl 5-phosphate + ADP [RHEA:14877]
Step 2 of 2: glutamate-5-semialdehyde dehydrogenase (EC 1.2.1.41). Genes: proA (M998_2993, A0A1B7JPJ6)
  L-glutamate 5-semialdehyde + phosphate + NADP(+) = L-glutamyl 5-phosphate + NADPH + H(+) [RHEA:19541]

Sub-pathway: L-proline from L-glutamate 5-semialdehyde
Step 1 of 1: pyrroline-5-carboxylate reductase (EC 1.5.1.2). Genes: proC (M998_2959, A0A1B7JPF1)
  L-proline + NADP(+) = (S)-1-pyrroline-5-carboxylate + NADPH + 2 H(+) [RHEA:14109]
  L-proline + NAD(+) = (S)-1-pyrroline-5-carboxylate + NADH + 2 H(+) [RHEA:14105]
